One subsystem of EMBL GEMs Metallibacterium scheffleri DKE6, a genome-scale metabolic model of Metallibacterium scheffleri DKE6: 86 reactions and 17 genes.
The model file names no subsystems; reactions are grouped by the subsystem or pathway that their identifiers have in BiGG, VMH, KEGG or MetaCyc, so a group may be only a fragment of its pathway.

- H+ [periplasm] + 4-Hydroxybenzaldehyde [periplasm] -> H+ [cytosol] + 4-Hydroxybenzaldehyde [cytosol]. 4-hydroxybenzoaldehyde transport in via proton symport  (periplasm), no gene assigned.
- Acetate [periplasm] + Sodium [periplasm] <-> Acetate [cytosol] + Sodium [cytosol]. Na+/Acetate symport (periplasm), no gene assigned.
- Adenosine [periplasm] + H+ [periplasm] <-> Adenosine [cytosol] + H+ [cytosol]. Adenosine transport in via proton symport (periplasm), encoded by WP_081130041.1.
- ATP [cytosol] + H2O [cytosol] + D-Alanyl-D-alanine [periplasm] -> ADP [cytosol] + D-Alanyl-D-alanine [cytosol] + H+ [cytosol] + Phosphate [cytosol]. D-alanyl-D-alanine (DalaDala) transport via ABC system (periplasm), no gene assigned.
- Agmatine [cytosol] + L-Arginine [periplasm] <-> L-Arginine [cytosol] + Agmatine [periplasm]. Arginine/agmatine antiport (periplasm), encoded by WP_081129684.1.
- Arsenite [cytosol] + ATP [cytosol] + H2O [cytosol] -> ADP [cytosol] + H+ [cytosol] + Phosphate [cytosol] + Arsenite [periplasm]. Arsenite efflux via ATP hydrolysis (periplasm) (EC 3.6.3.16), encoded by WP_081129863.1.
- H+ [periplasm] + Arsenate [periplasm] <-> Arsenate [cytosol] + H+ [cytosol]. Arsenate reversible transport via symport (periplasm), no gene assigned.
- Butyrate (n-C4:0) [periplasm] + H+ [periplasm] <-> Butyrate (n-C4:0) [cytosol] + H+ [cytosol]. Butyrate transport via proton symport, reversible (periplasm), no gene assigned.
- H+ [periplasm] + Benzaldehyde [periplasm] -> H+ [cytosol] + Benzaldehyde [cytosol]. Benzaldehyde transport in via proton symport (periplasm), no gene assigned.
- H+ [periplasm] + Benzoate [periplasm] -> H+ [cytosol] + Benzoate [cytosol]. Benzoate transport in via proton symport (periplasm), no gene assigned.
- ATP [cytosol] + H2O [cytosol] + Calcium [periplasm] -> ADP [cytosol] + Calcium [cytosol] + H+ [cytosol] + Phosphate [cytosol]. Calcium transport via ABC system (periplasm) (EC 3.6.3.8), encoded by WP_081127857.1 or WP_081127861.1.
- ATP [cytosol] + H2O [cytosol] + Cys-Gly [periplasm] -> ADP [cytosol] + Cys-Gly [cytosol] + H+ [cytosol] + Phosphate [cytosol]. L-Cysteinylglycine (Cys-Gly) transport via ABC system (periplasm), no gene assigned.
- CO2 [periplasm] <-> CO2 [cytosol]. CO2 transporter via diffusion (periplasm), spontaneous (no gene).
- Cytidine [periplasm] + H+ [periplasm] <-> Cytidine [cytosol] + H+ [cytosol]. Cytidine transport in via proton symport (periplasm), encoded by WP_081130041.1.
- Deoxyadenosine [periplasm] + H+ [periplasm] -> Deoxyadenosine [cytosol] + H+ [cytosol]. Deoxyadenosine transport in via proton symport (periplasm), encoded by WP_081130041.1.
- D-Alanine [periplasm] + H+ [periplasm] -> D-Alanine [cytosol] + H+ [cytosol]. D-alanine transport in via proton symport (periplasm), no gene assigned.
- Deoxycytidine [periplasm] + H+ [periplasm] -> Deoxycytidine [cytosol] + H+ [cytosol]. Deoxycytidine transport in via proton symport (periplasm), encoded by WP_081130041.1.
- Deoxyguanosine [periplasm] + H+ [periplasm] -> Deoxyguanosine [cytosol] + H+ [cytosol]. Deoxyguanosine transport in via proton symport (periplasm), encoded by WP_081130041.1.
- Deoxyinosine [periplasm] + H+ [periplasm] -> Deoxyinosine [cytosol] + H+ [cytosol]. Deoxyinosine transport in via proton symport (periplasm), encoded by WP_081130041.1.
- Deoxyuridine [periplasm] + H+ [periplasm] -> Deoxyuridine [cytosol] + H+ [cytosol]. Deoxyuridine transport in via proton symport (periplasm), encoded by WP_081130041.1.
- Ethanol [periplasm] <-> Ethanol [cytosol]. Ethanol reversible transport via diffusion (periplasm), spontaneous (no gene).
- ATP [cytosol] + CoA [cytosol] + H+ [periplasm] + Isobutyrate [periplasm] -> AMP [cytosol] + H+ [cytosol] + Diphosphate [cytosol] + Isobutyryl-CoA [cytosol]. Fatty-acid--CoA ligase (isobutanoate transport via vectoral Co-A coupling), no gene assigned.
- GTP [cytosol] + H2O [cytosol] + Fe2+ [periplasm] -> Fe2+ [cytosol] + GDP [cytosol] + H+ [cytosol] + Phosphate [cytosol]. Iron (II) transport via ABC system (GTP) (periplasm), encoded by WP_081127656.1.
- GTP [cytosol] + H2O [cytosol] + Fe3+ [periplasm] -> Fe3+ [cytosol] + GDP [cytosol] + H+ [cytosol] + Phosphate [cytosol]. Iron (III) transport via ABC system (GTP) (periplasm), encoded by WP_081127656.1.
- ATP [cytosol] + Enterochelin [cytosol] + H2O [cytosol] -> ADP [cytosol] + H+ [cytosol] + Phosphate [cytosol] + Enterochelin [periplasm]. Enterochelin transport2 via ABC system periplasm, encoded by WP_081130410.1.
- L-Fucose [periplasm] + H+ [periplasm] <-> L-Fucose [cytosol] + H+ [cytosol]. L-fucose transport via proton symport (periplasm), encoded by WP_081126202.1.
- ATP [cytosol] + H2O [cytosol] + Glycerophosphoglycerol [periplasm] -> ADP [cytosol] + Glycerophosphoglycerol [cytosol] + H+ [cytosol] + Phosphate [cytosol]. Sn-glycerol-3-phosphoglycerol transport via ABC system (periplasm), no gene assigned.
- D-Galactose [periplasm] + H+ [periplasm] -> D-Galactose [cytosol] + H+ [cytosol]. D-galactose transport in via proton symport (periplasm), encoded by WP_081127083.1.
- D-Galacturonate [periplasm] + H+ [periplasm] <-> D-Galacturonate [cytosol] + H+ [cytosol]. D-galacturonate transport via proton symport, reversible (periplasm), no gene assigned.
- D-Glucose [periplasm] + H+ [periplasm] -> D-Glucose [cytosol] + H+ [cytosol]. D-glucose transport in via proton symport (periplasm), encoded by WP_081127083.1.
- D-Glucuronate [periplasm] + H+ [periplasm] <-> D-Glucuronate [cytosol] + H+ [cytosol]. D-glucuronate transport via proton symport, reversible (periplasm), no gene assigned.
- Phosphate [cytosol] + Glycerol 3-phosphate [periplasm] -> Glycerol 3-phosphate [cytosol] + Phosphate [periplasm]. Glycerol-3-phosphate : phosphate antiporter (periplasm), no gene assigned.
- Glycerol [cytosol] <-> Glycerol [periplasm]. Glycerol transport via channel (periplasm), spontaneous (no gene).
- Guanosine [periplasm] + H+ [periplasm] -> Guanosine [cytosol] + H+ [cytosol]. Guanosine transport in via proton symport (periplasm), encoded by WP_081130041.1.
- ATP [cytosol] + Reduced glutathione [cytosol] + H2O [cytosol] -> ADP [cytosol] + H+ [cytosol] + Phosphate [cytosol] + Reduced glutathione [periplasm]. Glutathione export via ABC system (cytoplasm to periplasm), encoded by WP_081130219.1.
- Guanine [periplasm] <-> Guanine [cytosol]. Guanine transport via diffusion (periplasm), no gene assigned.
- H2O [periplasm] <-> H2O [cytosol]. H2O transport via diffusion (periplasm), encoded by WP_081126059.1 (can also be spontaneous).
- H2 [periplasm] <-> H2 [cytosol]. Hydrogen transport diffusion (periplasm), spontaneous (no gene).
- H+ [periplasm] + Hexanoate (n-C6:0) [periplasm] <-> H+ [cytosol] + Hexanoate (n-C6:0) [cytosol]. Hexanoate transport via proton symport, reversible (periplasm), no gene assigned.
- Hypoxanthine [periplasm] <-> Hypoxanthine [cytosol]. Hypoxanthine transport (periplasm), no gene assigned.
- H+ [periplasm] + L-Isoleucine [periplasm] <-> H+ [cytosol] + L-Isoleucine [cytosol]. L-isoleucine reversible transport via proton symport (periplasm), no gene assigned.
- H+ [periplasm] + Inosine [periplasm] <-> H+ [cytosol] + Inosine [cytosol]. Inosine transport in via proton symport (periplasm), encoded by WP_081130041.1.
- ATP [cytosol] + H2O [cytosol] + KDO(2)-lipid IV(A) [cytosol] -> ADP [cytosol] + H+ [cytosol] + Phosphate [cytosol] + KDO(2)-lipid IV(A) [periplasm]. KDO(2)-lipid IV A transport via ABC system (periplasm), encoded by WP_081127678.1 or WP_081128771.1.
- H+ [periplasm] + L-Leucine [periplasm] <-> H+ [cytosol] + L-Leucine [cytosol]. L-leucine reversible transport via proton symport (periplasm), no gene assigned.
- Methanol [periplasm] <-> Methanol [cytosol]. Methanol reversible transport via diffusion (periplasm), spontaneous (no gene).
- Formate [cytosol] + Oxalate [periplasm] <-> Oxalate [cytosol] + Formate [periplasm]. Oxalate:Formate antiporter (periplasm), no gene assigned.
- ATP [cytosol] + H2O [cytosol] + 1,2-didodecanoyl-sn-glycerol 3-phosphate [cytosol] -> ADP [cytosol] + H+ [cytosol] + Phosphate [cytosol] + 1,2-didodecanoyl-sn-glycerol 3-phosphate [periplasm]. Phosphatidate transport via ABC system (n-C12:0, periplasm), encoded by WP_081127678.1 or WP_081128771.1.
- ATP [cytosol] + H2O [cytosol] + 1,2-ditetradecanoyl-sn-glycerol 3-phosphate [cytosol] -> ADP [cytosol] + H+ [cytosol] + Phosphate [cytosol] + 1,2-ditetradecanoyl-sn-glycerol 3-phosphate [periplasm]. Phosphatidate transport via ABC system (n-C14:0, periplasm), encoded by WP_081127678.1 or WP_081128771.1.
- ATP [cytosol] + H2O [cytosol] + 1,2-ditetradec-7-enoyl-sn-glycerol 3-phosphate [cytosol] -> ADP [cytosol] + H+ [cytosol] + Phosphate [cytosol] + 1,2-ditetradec-7-enoyl-sn-glycerol 3-phosphate [periplasm]. Phosphatidate transport via ABC system (n-C14:1, periplasm), encoded by WP_081127678.1 or WP_081128771.1.
- ATP [cytosol] + H2O [cytosol] + 1,2-dihexadecanoyl-sn-glycerol 3-phosphate [cytosol] -> ADP [cytosol] + H+ [cytosol] + Phosphate [cytosol] + 1,2-dihexadecanoyl-sn-glycerol 3-phosphate [periplasm]. Phosphatidate transport via ABC system (n-C16:0, periplasm), encoded by WP_081127678.1 or WP_081128771.1.
- ATP [cytosol] + H2O [cytosol] + 1,2-dihexadec-9-enoyl-sn-glycerol 3-phosphate [cytosol] -> ADP [cytosol] + H+ [cytosol] + Phosphate [cytosol] + 1,2-dihexadec-9-enoyl-sn-glycerol 3-phosphate [periplasm]. Phosphatidate transport via ABC system (n-C16:1, periplasm), encoded by WP_081127678.1 or WP_081128771.1.
- ATP [cytosol] + H2O [cytosol] + 1,2-dioctadecanoyl-sn-glycerol 3-phosphate [cytosol] -> ADP [cytosol] + H+ [cytosol] + Phosphate [cytosol] + 1,2-dioctadecanoyl-sn-glycerol 3-phosphate [periplasm]. Phosphatidate transport via ABC system (n-C18:0, periplasm), encoded by WP_081127678.1 or WP_081128771.1.
- ATP [cytosol] + H2O [cytosol] + 1,2-dioctadec-11-enoyl-sn-glycerol 3-phosphate [cytosol] -> ADP [cytosol] + H+ [cytosol] + Phosphate [cytosol] + 1,2-dioctadec-11-enoyl-sn-glycerol 3-phosphate [periplasm]. Phosphatidate transport via ABC system (n-C18:1, periplasm), encoded by WP_081127678.1 or WP_081128771.1.
- ATP [cytosol] + H2O [cytosol] + Phosphatidylethanolamine (didodecanoyl, n-C12:0) [cytosol] -> ADP [cytosol] + H+ [cytosol] + Phosphate [cytosol] + Phosphatidylethanolamine (didodecanoyl, n-C12:0) [periplasm]. Phosphatidylethanolamine transport via ABC system (n-C12:0, periplasm), encoded by WP_081127678.1 or WP_081127978.1 or WP_081128771.1.
- ATP [cytosol] + H2O [cytosol] + Phosphatidylethanolamine (ditetradecanoyl, n-C14:0) [cytosol] -> ADP [cytosol] + H+ [cytosol] + Phosphate [cytosol] + Phosphatidylethanolamine (ditetradecanoyl, n-C14:0) [periplasm]. Phosphatidylethanolamine transport via ABC system (n-C14:0, periplasm), encoded by WP_081127678.1 or WP_081128771.1.
- ATP [cytosol] + H2O [cytosol] + Phosphatidylethanolamine (ditetradec-7-enoyl, n-C14:1) [cytosol] -> ADP [cytosol] + H+ [cytosol] + Phosphate [cytosol] + Phosphatidylethanolamine (ditetradec-7-enoyl, n-C14:1) [periplasm]. Phosphatidylethanolamine transport via ABC system (n-C14:1, periplasm), encoded by WP_081127678.1 or WP_081128771.1.
- ATP [cytosol] + H2O [cytosol] + Phosphatidylethanolamine (dihexadecanoyl, n-C16:0) [cytosol] -> ADP [cytosol] + H+ [cytosol] + Phosphate [cytosol] + Phosphatidylethanolamine (dihexadecanoyl, n-C16:0) [periplasm]. Phosphatidylethanolamine transport via ABC system (n-C16:0, periplasm), encoded by WP_081127678.1 or WP_081127978.1 or WP_081128771.1.
- ATP [cytosol] + H2O [cytosol] + Phosphatidylethanolamine (dihexadec-9enoyl, n-C16:1) [cytosol] -> ADP [cytosol] + H+ [cytosol] + Phosphate [cytosol] + Phosphatidylethanolamine (dihexadec-9enoyl, n-C16:1) [periplasm]. Phosphatidylethanolamine transport via ABC system (n-C16:1, periplasm), encoded by WP_081127678.1 or WP_081127978.1 or WP_081128771.1.
- ATP [cytosol] + H2O [cytosol] + Phosphatidylethanolamine (dioctadecanoyl, n-C18:0) [cytosol] -> ADP [cytosol] + H+ [cytosol] + Phosphate [cytosol] + Phosphatidylethanolamine (dioctadecanoyl, n-C18:0) [periplasm]. Phosphatidylethanolamine transport via ABC system (n-C18:0, periplasm), encoded by WP_081127678.1 or WP_081127978.1 or WP_081128771.1.
- ATP [cytosol] + H2O [cytosol] + Phosphatidylethanolamine (dioctadec-11-enoyl, n-C18:1) [cytosol] -> ADP [cytosol] + H+ [cytosol] + Phosphate [cytosol] + Phosphatidylethanolamine (dioctadec-11-enoyl, n-C18:1) [periplasm]. Phosphatidylethanolamine transport via ABC system (n-C18:1, periplasm), encoded by WP_081127678.1 or WP_081127978.1 or WP_081128771.1.
- ATP [cytosol] + H2O [cytosol] + Phosphatidylglycerol (didodecanoyl, n-C12:0) [cytosol] -> ADP [cytosol] + H+ [cytosol] + Phosphate [cytosol] + Phosphatidylglycerol (didodecanoyl, n-C12:0) [periplasm]. Phosphatidylglycerol transport via ABC system (n-C12:0, periplasm), encoded by WP_081127678.1 or WP_081128771.1.
- ATP [cytosol] + H2O [cytosol] + Phosphatidylglycerol (ditetradecanoyl, n-C14:0) [cytosol] -> ADP [cytosol] + H+ [cytosol] + Phosphate [cytosol] + Phosphatidylglycerol (ditetradecanoyl, n-C14:0) [periplasm]. Phosphatidylglycerol transport via ABC system (n-C14:0, periplasm), encoded by WP_081127678.1 or WP_081128771.1.
- ATP [cytosol] + H2O [cytosol] + Phosphatidylglycerol (ditetradec-7-enoyl, n-C14:1) [cytosol] -> ADP [cytosol] + H+ [cytosol] + Phosphate [cytosol] + Phosphatidylglycerol (ditetradec-7-enoyl, n-C14:1) [periplasm]. Phosphatidylglycerol transport via ABC system (n-C14:1, periplasm), encoded by WP_081127678.1 or WP_081128771.1.
- ATP [cytosol] + H2O [cytosol] + Phosphatidylglycerol (dihexadecanoyl, n-C16:0) [cytosol] -> ADP [cytosol] + H+ [cytosol] + Phosphate [cytosol] + Phosphatidylglycerol (dihexadecanoyl, n-C16:0) [periplasm]. Phosphatidylglycerol transport via ABC system (n-C16:0, periplasm), encoded by WP_081127678.1 or WP_081128771.1.
- ATP [cytosol] + H2O [cytosol] + Phosphatidylglycerol (dihexadec-9-enoyl, n-C16:1) [cytosol] -> ADP [cytosol] + H+ [cytosol] + Phosphate [cytosol] + Phosphatidylglycerol (dihexadec-9-enoyl, n-C16:1) [periplasm]. Phosphatidylglycerol transport via ABC system (n-C16:1, periplasm), encoded by WP_081127678.1 or WP_081128771.1.
- ATP [cytosol] + H2O [cytosol] + Phosphatidylglycerol (dioctadecanoyl, n-C18:0) [cytosol] -> ADP [cytosol] + H+ [cytosol] + Phosphate [cytosol] + Phosphatidylglycerol (dioctadecanoyl, n-C18:0) [periplasm]. Phosphatidylglycerol transport via ABC system (n-C18:0, periplasm), encoded by WP_081127678.1 or WP_081128771.1.
- ATP [cytosol] + H2O [cytosol] + Phosphatidylglycerol (dioctadec-11-enoyl, n-C18:1) [cytosol] -> ADP [cytosol] + H+ [cytosol] + Phosphate [cytosol] + Phosphatidylglycerol (dioctadec-11-enoyl, n-C18:1) [periplasm]. Phosphatidylglycerol transport via ABC system (n-C18:1, periplasm), encoded by WP_081127678.1 or WP_081128771.1.
- ATP [cytosol] + H2O [cytosol] + Phosphatidylglycerophosphate (didodecanoyl, n-C12:0) [cytosol] -> ADP [cytosol] + H+ [cytosol] + Phosphate [cytosol] + Phosphatidylglycerophosphate (didodecanoyl, n-C12:0) [periplasm]. Phosphatidylglycerophosphate transport via ABC system (n-C12:0, periplasm), encoded by WP_081127678.1 or WP_081127978.1 or WP_081128771.1.
- ATP [cytosol] + H2O [cytosol] + Phosphatidylglycerophosphate (ditetradecanoyl, n-C14:0) [cytosol] -> ADP [cytosol] + H+ [cytosol] + Phosphate [cytosol] + Phosphatidylglycerophosphate (ditetradecanoyl, n-C14:0) [periplasm]. Phosphatidylglycerophosphate transport via ABC system (n-C14:0, periplasm), encoded by WP_081127678.1 or WP_081128771.1.
- ATP [cytosol] + H2O [cytosol] + Phosphatidylglycerophosphate (ditetradec-7-enoyl, n-C14:1) [cytosol] -> ADP [cytosol] + H+ [cytosol] + Phosphate [cytosol] + Phosphatidylglycerophosphate (ditetradec-7-enoyl, n-C14:1) [periplasm]. Phosphatidylglycerophosphate transport via ABC system (n-C14:1, periplasm), encoded by WP_081127678.1 or WP_081128771.1.
- ATP [cytosol] + H2O [cytosol] + Phosphatidylglycerophosphate (dihexadecanoyl, n-C16:0) [cytosol] -> ADP [cytosol] + H+ [cytosol] + Phosphate [cytosol] + Phosphatidylglycerophosphate (dihexadecanoyl, n-C16:0) [periplasm]. Phosphatidylglycerophosphate transport via ABC system (n-C16:0, periplasm), encoded by WP_081127678.1 or WP_081127978.1 or WP_081128771.1.
- ATP [cytosol] + H2O [cytosol] + Phosphatidylglycerophosphate (dihexadec-9-enoyl, n-C16:1) [cytosol] -> ADP [cytosol] + H+ [cytosol] + Phosphate [cytosol] + Phosphatidylglycerophosphate (dihexadec-9-enoyl, n-C16:1) [periplasm]. Phosphatidylglycerophosphate transport via ABC system (n-C16:1, periplasm), encoded by WP_081127678.1 or WP_081127978.1 or WP_081128771.1.
- ATP [cytosol] + H2O [cytosol] + Phosphatidylglycerophosphate (dioctadecanoyl, n-C18:0) [cytosol] -> ADP [cytosol] + H+ [cytosol] + Phosphate [cytosol] + Phosphatidylglycerophosphate (dioctadecanoyl, n-C18:0) [periplasm]. Phosphatidylglycerophosphate transport via ABC system (n-C18:0, periplasm), encoded by WP_081127678.1 or WP_081127978.1 or WP_081128771.1.
- ATP [cytosol] + H2O [cytosol] + Phosphatidylglycerophosphate (dioctadec-11-enoyl, n-C18:1) [cytosol] -> ADP [cytosol] + H+ [cytosol] + Phosphate [cytosol] + Phosphatidylglycerophosphate (dioctadec-11-enoyl, n-C18:1) [periplasm]. Phosphatidylglycerophosphate transport via ABC system (n-C18:1, periplasm), encoded by WP_081127678.1 or WP_081127978.1 or WP_081128771.1.
- H2O [cytosol] + Diphosphate [cytosol] -> 2 Phosphate [cytosol] + H+ [periplasm]. Inorganic diphosphatase (one proton translocation) (periplasm) (EC 3.6.1.1), encoded by WP_081125921.1.
- H+ [periplasm] + Propionate (n-C3:0) [periplasm] -> H+ [cytosol] + Propionate (n-C3:0) [cytosol]. H+/Propionate symporter (periplasm), no gene assigned.
- ATP [cytosol] + H2O [cytosol] + L-Prolinylglycine [periplasm] -> ADP [cytosol] + H+ [cytosol] + Phosphate [cytosol] + L-Prolinylglycine [cytosol]. L-Prolinylglycine (Pro-Gly) transport via ABC system (periplasm), no gene assigned.
- H+ [periplasm] + Pyruvate [periplasm] <-> H+ [cytosol] + Pyruvate [cytosol]. Pyruvate reversible transport via proton symport (periplasm), no gene assigned.
- ATP [cytosol] + H2O [cytosol] + Salmochelin-S4 [cytosol] -> ADP [cytosol] + H+ [cytosol] + Phosphate [cytosol] + Salmochelin-S4 [periplasm]. Salmochelin S4 transport via ABC system periplasm, encoded by WP_081130410.1.
- D-tartrate [periplasm] <-> D-tartrate [cytosol]. D Tartrate facilitated transport periplasm, no gene assigned.
- H+ [periplasm] + Thymidine [periplasm] <-> H+ [cytosol] + Thymidine [cytosol]. Thymidine transport in via proton symport (periplasm), encoded by WP_081130041.1.
- H+ [periplasm] + Uridine [periplasm] <-> H+ [cytosol] + Uridine [cytosol]. Uridine transport in via proton symport (periplasm), encoded by WP_081130041.1.
- H+ [periplasm] + L-Valine [periplasm] <-> H+ [cytosol] + L-Valine [cytosol]. L-valine reversible transport via proton symport (periplasm), no gene assigned.
- H+ [periplasm] + Xanthosine [periplasm] <-> H+ [cytosol] + Xanthosine [cytosol]. Xanthosine transport via proton symport (periplasm), encoded by WP_081130041.1.
- H+ [periplasm] + D Arabinose [periplasm] -> H+ [cytosol] + D Arabinose [cytosol]. D-arabinose transport via proton symport (periplasm), encoded by WP_081129724.1.
- H+ [periplasm] + D Arabinose [cytosol] -> H+ [cytosol] + D Arabinose [periplasm]. D-arabinose transport via proton antiport (periplasm), encoded by WP_081126226.1.

Genes: WP_081130041.1, WP_081129684.1, WP_081129863.1, WP_081127857.1, WP_081127861.1, WP_081129724.1, WP_081126226.1, WP_081127656.1, WP_081130410.1, WP_081126202.1, WP_081127083.1, WP_081130219.1, WP_081126059.1, WP_081127678.1, WP_081128771.1, WP_081127978.1, WP_081125921.1

Subsystem: Transport, Inner Membrane